Aminosugar metabolism in Bacillus subtilis B 1
Subsystem of AGORA2 Bacillus subtilis B 1, a genome-scale metabolic model of Bacillus subtilis B 1, version 2.01. It holds 13 reactions and 14 genes.

- N-acetyl-D-glucosamine 6-phosphate(2-) + H2O => Acetate + D-Glucosamine 6-phosphate in the cytosol. N-Acetylglucosamine-6-Phosphate Deacetylase (EC 3.5.1.25), encoded by Bacillus_subtilis_B_1__.RAST.CDS.717.
- D-Glucosamine 6-phosphate + H2O => D-Fructose 6-phosphate + Ammonium in the cytosol. Glucosamine-6-Phosphate Deaminase (EC 3.5.99.6), encoded by Bacillus_subtilis_B_1__.RAST.CDS.716.
- D-Fructose 6-phosphate + L-glutamine => D-Glucosamine 6-phosphate + L-glutamate in the cytosol. Glutamine-Fructose-6-Phosphate Transaminase (EC 2.6.1.16), encoded by Bacillus_subtilis_B_1__.RAST.CDS.3276.
- N,N-diacetylchitobiose + H2O <=> 2 N-acetyl-D-glucosamine in the cytosol. Hexosaminidase (EC 3.2.1.52), encoded by Bacillus_subtilis_B_1__.RAST.CDS.3257.
- CDPglucose => CDP-4-dehydro-6-deoxy-D-glucose + H2O in the cytosol. CDPglucose 4,6-hydro-lyase (EC 4.2.1.45), encoded by Bacillus_subtilis_B_1__.RAST.CDS.1297.
- N-Acetyl-D-glucosamine 1-phosphate + H+ + UTP => Diphosphate + UDP-N-acetyl-alpha-D-glucosamine(2-) in the cytosol. UDP-N-Acetylglucosamine Diphosphorylase (EC 2.7.7.23), encoded by Bacillus_subtilis_B_1__.RAST.CDS.34 and Bacillus_subtilis_B_1__.RAST.CDS.34.
- UDP-N-acetyl-alpha-D-glucosamine(2-) <=> UDP-N-acetyl-D-mannosamine in the cytosol. UDP-N-acetylglucosamine 2-epimerase (EC 5.1.3.14), encoded by Bacillus_subtilis_B_1__.RAST.CDS.655.
- UDP-N-acetyl-D-mannosamine + Undecaprenyl diphospho N-acetyl-glucosamine <=> N-Acetyl-beta-D-mannosaminyl-1,4-N-acetyl-D- glucosaminyldiphosphoundecaprenol + H+ + UDP in the cytosol. beta-1,4-N-acetylmannosaminyltransferase (EC 2.4.1.187), encoded by Bacillus_subtilis_B_1__.RAST.CDS.648.
- H2O + UDP-N-acetyl-alpha-D-glucosamine(2-) <=> N-acetyl-D-mannosamine + H+ + UDP in the cytosol. UDP-N-acetyl-D-glucosamine 2-epimerase (Hydrolysis) (EC 3.2.1.183, 5.1.3.14, 5.1.3.7), encoded by Bacillus_subtilis_B_1__.RAST.CDS.655.
- N-acetyl-D-mannosamine + H2O + Phosphoenolpyruvate => N-acetylneuraminate + phosphate in the cytosol. N-acetylneuraminate synthase (EC 2.5.1.56, 4.1.3.19), encoded by Bacillus_subtilis_B_1__.RAST.CDS.414.
- N-acetylneuraminate + CTP => CMP-N-acetyl-beta-neuraminate(2-) + Diphosphate in the cytosol. CMP Sialic Acid Synthase (EC 2.7.7.43), encoded by Bacillus_subtilis_B_1__.RAST.CDS.416.
- UDP-N-acetyl-alpha-D-glucosamine(2-) <=> UDP-N-acetyl-D-galactosamine(2-) in the cytosol. UDP-N-Acetylglucosamine 4-Epimerase (EC 5.1.3.7), encoded by Bacillus_subtilis_B_1__.RAST.CDS.312 or Bacillus_subtilis_B_1__.RAST.CDS.1867.
- Phosphoenolpyruvate + UDP-N-acetyl-alpha-D-glucosamine(2-) <=> phosphate + UDP-N-acetyl-3-O-(1-carboxyvinyl)-D-glucosamine in the cytosol. UDP-N-acetylglucosamine 1-carboxyvinyltransferase (EC 2.5.1.7), encoded by Bacillus_subtilis_B_1__.RAST.CDS.531 or Bacillus_subtilis_B_1__.RAST.CDS.496.

Genes: Bacillus_subtilis_B_1__.RAST.CDS.414, Bacillus_subtilis_B_1__.RAST.CDS.717, Bacillus_subtilis_B_1__.RAST.CDS.3257, Bacillus_subtilis_B_1__.RAST.CDS.1297, Bacillus_subtilis_B_1__.RAST.CDS.416, Bacillus_subtilis_B_1__.RAST.CDS.716, Bacillus_subtilis_B_1__.RAST.CDS.3276, Bacillus_subtilis_B_1__.RAST.CDS.648, Bacillus_subtilis_B_1__.RAST.CDS.655, Bacillus_subtilis_B_1__.RAST.CDS.312, Bacillus_subtilis_B_1__.RAST.CDS.1867, Bacillus_subtilis_B_1__.RAST.CDS.531, Bacillus_subtilis_B_1__.RAST.CDS.496, Bacillus_subtilis_B_1__.RAST.CDS.34